AGORA2 Actinomyces polynesiensis DSM 27066: Glutathione metabolism
Organism: Actinomyces polynesiensis DSM 27066
3 reactions and 5 genes.

1. Alanyl Aminopeptidase (Cys-Gly) (AMPTASECG), EC 3.4.11.1, 3.4.11.2, 3.4.11.23, 3.4.13.-, 3.4.13.18
   L-cysteinylglycine + H2O -> L-cysteine + Glycine  (cytosol)
   Genes: (TA90_RS10320 or TA90_RS11280) or TA90_RS10930 or TA90_RS08010
   Rhea 28786; KEGG R00899; MetaNetX MNXR95828

2. Gamma-glutamyltransferase (GGTA), EC 2.3.2.2
   L-cysteinylglycine + L-glutamate -> Reduced glutathione + H2O  (cytosol)
   MetaNetX MNXR31648

3. Glutathione Peroxidase (GTHP), EC 1.11.1.9
   2 Reduced glutathione + Hydrogen peroxide -> Oxidized glutathione + 2 H2O  (cytosol)
   Genes: TA90_RS02495
   MetaNetX MNXR2828